One subsystem of EMBL GEMs Lawsonia intracellularis PHE MN1 00, a genome-scale metabolic model of Lawsonia intracellularis PHE MN1 00: 3 reactions and 1 gene.
The model file names no subsystems; reactions are grouped by the subsystem or pathway that their identifiers have in BiGG, VMH, KEGG or MetaCyc, so a group may be only a fragment of its pathway.

- Dihydroxyacetone phosphate → Methylglyoxal + Phosphate in the cytosol. Methylglyoxal synthase (EC 4.2.3.3), spontaneous (no gene).
- Reduced glutathione + Methylglyoxal → (R)-S-Lactoylglutathione in the cytosol. Lactoylglutathione lyase (EC 4.4.1.5), no gene assigned.
- H2O + (R)-S-Lactoylglutathione → Reduced glutathione + H+ + D-Lactate in the cytosol. Hydroxyacylglutathione hydrolase (EC 3.1.2.6), encoded by WP_011526738.1.

Subsystem: Methylglyoxal Metabolism